Nitrate reduction (assimilation) in Bordetella genomosp. 10

Class: Nitrogen metabolism. Proteins placed by automatic annotation (unreviewed entries).

Other members. Genes: CAL29_02640 (A0A261SIV2)
